Malonyl-CoA biosynthesis in Rhizophagus clarus

Class: Lipid metabolism. Proteins placed by automatic annotation (unreviewed entries).

Sub-pathway: malonyl-CoA from acetyl-CoA
Step 1 of 1: biotin carboxylase (EC 6.3.4.14); acetyl-CoA carboxylase (EC 6.4.1.2). Genes: RclHR1_01130014 (A0A2Z6QG45)
  N(6)-biotinyl-L-lysyl-[protein] + hydrogencarbonate + ATP = N(6)-carboxybiotinyl-L-lysyl-[protein] + ADP + phosphate + H(+) [RHEA:13501]
  hydrogencarbonate + acetyl-CoA + ATP = malonyl-CoA + ADP + phosphate + H(+) [RHEA:11308]
